Organism: Aspergillus leporis. Proteins placed by automatic annotation (unreviewed entries).

Member: glutathione transferase (EC 2.5.1.18); glutathione dehydrogenase (ascorbate) (EC 1.8.5.1). Genes: BDV29DRAFT_190716 (A0A5N5X1X1)
  RX + glutathione = an S-substituted glutathione + a halide anion + H(+) [RHEA:16437]
  L-dehydroascorbate + 2 glutathione = glutathione disulfide + L-ascorbate [RHEA:24424]
Other members. Genes: BDV29DRAFT_185030 (A0A5N5WLQ1), BDV29DRAFT_161497 (A0A5N5WNK8), BDV29DRAFT_180854 (A0A5N5WQE6), BDV29DRAFT_143945 (A0A5N5WX27), BDV29DRAFT_117986 (A0A5N5X1P9), BDV29DRAFT_135619 (A0A5N5X2H3), BDV29DRAFT_114704 (A0A5N5X2W5), BDV29DRAFT_70929 (A0A5N5X8E7), BDV29DRAFT_94120 (A0A5N5XA34), BDV29DRAFT_167786 (A0A5N5XAR2), BDV29DRAFT_25601 (A0A5N5XB71), BDV29DRAFT_169321 (A0A5N5XC04), BDV29DRAFT_188257 (A0A5N5XD21), BDV29DRAFT_36302 (A0A5N5XEQ7)

Pathway: protein ubiquitination (protein modification) in Aspergillus leporis.
